MapMan bin: Cell wall organisation > pectin > xylogalacturonan
Species: Oropetium thomaeum
Database: MapMan bin assignment (PLAZA 5.0)
Identifier: 21.3.4
Parent bin: Cell wall organisation > pectin
Child terms with annotated genes: Cell wall organisation > pectin > xylogalacturonan > biosynthesis (3)

Cell wall organisation > pectin > xylogalacturonan > biosynthesis (3):
Ot_Chr7_gn37733, Ot_Chr2_g17355, Ot_Chr1_g02748
